Organism: Spirosoma aureum. Proteins placed by automatic annotation (unreviewed entries).

Sub-pathway: (S)-allantoin from urate
Step 1 of 3: factor independent urate hydroxylase (EC 1.7.3.3). Genes: pucL (G8759_09020, A0A6G9AKB2)
  urate + O2 + H2O = 5-hydroxyisourate + H2O2 [RHEA:21368]

Pathway: urate degradation (purine metabolism) in Spirosoma aureum.
